Organism: Pseudomonas batumici. Proteins placed by automatic annotation (unreviewed entries).

Member: UDP-N-acetylglucosamine diphosphorylase (EC 2.7.7.23); glucosamine-1-phosphate N-acetyltransferase (EC 2.3.1.157). Genes: glmU (UCMB321_5510, A0A0C2I1H0)
  N-acetyl-alpha-D-glucosamine 1-phosphate + UTP + H(+) = UDP-N-acetyl-alpha-D-glucosamine + diphosphate [RHEA:13509]
  alpha-D-glucosamine 1-phosphate + acetyl-CoA = N-acetyl-alpha-D-glucosamine 1-phosphate + CoA + H(+) [RHEA:13725]
Member: UDP-3-O-(3-hydroxymyristoyl)glucosamine N-acyltransferase (EC 2.3.1.191). Genes: lpxD (UCMB321_1324, A0A0C2I6Z7)
  a UDP-3-O-[(3R)-3-hydroxyacyl]-alpha-D-glucosamine + a (3R)-hydroxyacyl-[ACP] = a UDP-2-N,3-O-bis[(3R)-3-hydroxyacyl]-alpha-D-glucosamine + holo-[ACP] + H(+) [RHEA:53836]
Member: lipid-A-disaccharide synthase (EC 2.4.1.182). Genes: lpxB (UCMB321_1327, A0A0C2EG32)
  a lipid X + a UDP-2-N,3-O-bis[(3R)-3-hydroxyacyl]-alpha-D-glucosamine = a lipid A disaccharide + UDP + H(+) [RHEA:67828]

Pathway: LPS lipid A biosynthesis (bacterial outer membrane biogenesis) in Pseudomonas batumici.
